Galactose metabolism in Ohtaekwangia koreensis

Class: Carbohydrate metabolism. Proteins placed by automatic annotation (unreviewed entries).

Member: UDP-glucose--hexose-1-phosphate uridylyltransferase (EC 2.7.7.12). Genes: SAMN05660236_4958 (A0A1T5MC19)
  alpha-D-galactose 1-phosphate + UDP-alpha-D-glucose = alpha-D-glucose 1-phosphate + UDP-alpha-D-galactose [RHEA:13989]
Member: UDP-glucose 4-epimerase (EC 5.1.3.2). Genes: SAMN05660236_4959 (A0A1T5MD49)
  UDP-alpha-D-glucose = UDP-alpha-D-galactose [RHEA:22168]
